RNA biosynthesis > RNA polymerase II-dependent transcription > transcription initiation > TFIIh basal transcription factor complex > core module > component RAD3/XPD
Davidia involucrata, MapMan bin assignment (PLAZA 5.0)

Identifier: 15.3.3.5.1.1
Parent bin: RNA biosynthesis > RNA polymerase II-dependent transcription > transcription initiation > TFIIh basal transcription factor complex > core module

Genes assigned to this bin (1):
- Dinv34746
